A KEGG organism pathway
Organism: Dehalogenimonas lykanthroporepellens (Prokaryotes > Bacteria > Chloroflexota > Dehalogenimonas)
Projected from a reference pathway through KEGG orthologs, so not all of it need apply to this organism.

[Reaction sequence 1 (genes listed for only part of it)]
(1) D-Glyceraldehyde 3-phosphate + Pyruvate <=> 1-Deoxy-D-xylulose 5-phosphate. Pyruvate + D-Glyceraldehyde 3-phosphate <=> 1-Deoxy-D-xylulose 5-phosphate + CO2 (R05636, EC 2.2.1.7). Catalysed by 1-deoxy-D-xylulose-5-phosphate synthase: Dehly_0702.
(2) 1-Deoxy-D-xylulose 5-phosphate => 2-C-Methyl-D-erythritol 4-phosphate. 2-C-Methyl-D-erythritol 4-phosphate + NADP+ <=> 1-Deoxy-D-xylulose 5-phosphate + NADPH + H+ (R05688, EC 1.1.1.267). Catalysed by 1-deoxy-D-xylulose-5-phosphate reductoisomerase: Dehly_0197.
(3) 2-C-Methyl-D-erythritol 4-phosphate => 4-(Cytidine 5'-diphospho)-2-C-methyl-D-erythritol. 2-C-Methyl-D-erythritol 4-phosphate + CTP <=> 4-(Cytidine 5'-diphospho)-2-C-methyl-D-erythritol + Diphosphate (R05633, EC 2.7.7.60). Catalysed by 2-C-methyl-D-erythritol 4-phosphate cytidylyltransferase: Dehly_1711.
(4) 4-(Cytidine 5'-diphospho)-2-C-methyl-D-erythritol => 2-Phospho-4-(cytidine 5'-diphospho)-2-C-methyl-D-erythritol. 4-(Cytidine 5'-diphospho)-2-C-methyl-D-erythritol + ATP <=> 2-Phospho-4-(cytidine 5'-diphospho)-2-C-methyl-D-erythritol + ADP (R05634, EC 2.7.1.148). Catalysed by 4-diphosphocytidyl-2-C-methyl-D-erythritol kinase: Dehly_1513.
(5) 2-Phospho-4-(cytidine 5'-diphospho)-2-C-methyl-D-erythritol => 2-C-Methyl-D-erythritol 2,4-cyclodiphosphate. 2-Phospho-4-(cytidine 5'-diphospho)-2-C-methyl-D-erythritol <=> 2-C-Methyl-D-erythritol 2,4-cyclodiphosphate + CMP (R05637, EC 4.6.1.12). Catalysed by 2-C-methyl-D-erythritol 2,4-cyclodiphosphate synthase: Dehly_1710.
(6) 2-C-Methyl-D-erythritol 2,4-cyclodiphosphate => 1-Hydroxy-2-methyl-2-butenyl 4-diphosphate. 2-C-Methyl-D-erythritol 2,4-cyclodiphosphate + 2 Reduced ferredoxin <=> 1-Hydroxy-2-methyl-2-butenyl 4-diphosphate + H2O + 2 Oxidized ferredoxin (R08689, EC 1.17.7.1). Catalysed by (E)-4-hydroxy-3-methylbut-2-enyl-diphosphate synthase: Dehly_0195. Alternatively: 1-Hydroxy-2-methyl-2-butenyl 4-diphosphate + H2O + Oxidized flavodoxin <=> 2-C-Methyl-D-erythritol 2,4-cyclodiphosphate + Reduced flavodoxin (R10859, EC 1.17.7.3). Catalysed by (E)-4-hydroxy-3-methylbut-2-enyl-diphosphate synthase: Dehly_0195.
(7) 1-Hydroxy-2-methyl-2-butenyl 4-diphosphate => Isopentenyl diphosphate. 1-Hydroxy-2-methyl-2-butenyl 4-diphosphate + 2 Reduced ferredoxin + 2 H+ <=> Isopentenyl diphosphate + 2 Oxidized ferredoxin + H2O (R05884, EC 1.17.7.4). Catalysed by 4-hydroxy-3-methylbut-2-en-1-yl diphosphate reductase: Dehly_0237.
(8) Isopentenyl diphosphate <=> Dimethylallyl diphosphate. Reaction R01123. No gene is listed for this step.

[Further reactions]
1-Hydroxy-2-methyl-2-butenyl 4-diphosphate => Dimethylallyl diphosphate. Dimethylallyl diphosphate + 2 Oxidized ferredoxin + H2O <=> 1-Hydroxy-2-methyl-2-butenyl 4-diphosphate + 2 Reduced ferredoxin + 2 H+ (R08210, EC 1.17.7.4). Catalysed by 4-hydroxy-3-methylbut-2-en-1-yl diphosphate reductase: Dehly_0237.
trans,trans-Farnesyl diphosphate => di-trans,poly-cis-Undecaprenyl diphosphate. trans,trans-Farnesyl diphosphate + 8 Isopentenyl diphosphate <=> di-trans,poly-cis-Undecaprenyl diphosphate + 8 Diphosphate (R06447, EC 2.5.1.31). Catalysed by undecaprenyl diphosphate synthase: Dehly_0200.

This pathway is Terpenoid backbone biosynthesis - Dehalogenimonas lykanthroporepellens.
KEGG pathway dly00900
Class: Metabolism > Metabolism of terpenoids and polyketides
